Sirtuin mediated pathway
Pan paniscus, Rat Genome Database Pathway Ontology annotations

Sirtuins belong to the class III deacetylases that carry out NAD-dependent deacetylation and other activities. They are sensors of NAD/NAM ratio and play important roles in cellular homeostasis.

Identifier: PW:0002584
Parent terms: is a nicotinamide adenine nucleotide utilization pathway
Evidence codes: ISO sequence orthology

Genes annotated directly (7):
- SIRT4 (sirtuin 4): ISO PMID:26785480
- SIRT7 (sirtuin 7): ISO PMID:26785480
- SIRT3 (sirtuin 3): ISO PMID:26785480
- SIRT5 (sirtuin 5): ISO PMID:26785480
- SIRT1 (sirtuin 1): ISO PMID:26785480
- SIRT2 (sirtuin 2): ISO PMID:26785480
- SIRT6 (sirtuin 6): ISO PMID:26785480
